O-Antigen repeat unit biosynthesis - Corynebacterium camporealensis
KEGG pathway ccj00542
Organism: Corynebacterium camporealensis (Prokaryotes > Bacteria > Actinomycetota > Corynebacterium)
Genes are placed on KEGG's reference pathway by orthology. The organism may not use every step.
Class: Metabolism > Glycan biosynthesis and metabolism

Genes
  wbcO (UL81_04960): UDP-N-acetylmuramyl pentapeptide phosphotransferase/UDP-N-acetylglucosamine-1-phosphate transferase [K02851; EC 2.7.8.33, 2.7.8.35]
